Organism: Actinomadura meyerae. Proteins placed by automatic annotation (unreviewed entries).

Member: 3-hydroxyacyl-CoA dehydrogenase (EC 1.1.1.35). Genes: SAMN05443665_1007187 (A0A239GGC5)
  a (3S)-3-hydroxyacyl-CoA + NAD(+) = a 3-oxoacyl-CoA + NADH + H(+) [RHEA:22432]
Other members. Genes: SAMN05443665_1020136 (A0A239L2Q7)

Pathway: fatty acid beta-oxidation (lipid metabolism) in Actinomadura meyerae.
